AGORA2 Pseudomonas fluorescens UK4: Fatty acid synthesis (part 1 of 2)
Organism: Pseudomonas fluorescens UK4
121 reactions and 34 genes.
Reactions are grouped by the subsystem they have in other AGORA2 strains.

1. 3-hydroxyacyl-CoA dehydratase (3-hydroxyisobutyryl-CoA), EC 4.2.1.17
   2-Methylprop-2-enoyl-CoA + H2O → (S)-3-Hydroxyisobutyryl-CoA  (cytoplasm)
   Genes: Pseudomonas_fluorescens_UK4__.RAST.CDS.4970 or Pseudomonas_fluorescens_UK4__.RAST.CDS.528 or Pseudomonas_fluorescens_UK4__.RAST.CDS.2161 or Pseudomonas_fluorescens_UK4__.RAST.CDS.5012 or Pseudomonas_fluorescens_UK4__.RAST.CDS.1562 or Pseudomonas_fluorescens_UK4__.RAST.CDS.1627 or Pseudomonas_fluorescens_UK4__.RAST.CDS.1567 or Pseudomonas_fluorescens_UK4__.RAST.CDS.5000

2. 2-Methylprop-2-enoyl-CoA (2-Methylbut-2-enoyl-CoA), EC 4.2.1.17
   2-methylcrotonoyl-CoA(4-) + H2O ⇌ (2S,3S)-3-hydroxy-2-methylbutanoyl-CoA(4-)  (cytoplasm)
   Genes: Pseudomonas_fluorescens_UK4__.RAST.CDS.5000 or Pseudomonas_fluorescens_UK4__.RAST.CDS.1567 or Pseudomonas_fluorescens_UK4__.RAST.CDS.2161 or Pseudomonas_fluorescens_UK4__.RAST.CDS.5012 or Pseudomonas_fluorescens_UK4__.RAST.CDS.1562 or Pseudomonas_fluorescens_UK4__.RAST.CDS.1627 or Pseudomonas_fluorescens_UK4__.RAST.CDS.1786 or Pseudomonas_fluorescens_UK4__.RAST.CDS.4970

3. 3-hydroxyacyl-CoA dehydrogenase (2-Methylacetoacetyl-CoA), EC 1.1.1.35
   (2S,3S)-3-hydroxy-2-methylbutanoyl-CoA(4-) + NAD+ ⇌ 2-methylacetoacetyl-CoA(4-) + H+ + NADH  (cytoplasm)
   Genes: (Pseudomonas_fluorescens_UK4__.RAST.CDS.5008 or Pseudomonas_fluorescens_UK4__.RAST.CDS.1786 or Pseudomonas_fluorescens_UK4__.RAST.CDS.3087 or Pseudomonas_fluorescens_UK4__.RAST.CDS.667 or Pseudomonas_fluorescens_UK4__.RAST.CDS.5000 or Pseudomonas_fluorescens_UK4__.RAST.CDS.5425 or Pseudomonas_fluorescens_UK4__.RAST.CDS.1627) and (Pseudomonas_fluorescens_UK4__.RAST.CDS.1786 or Pseudomonas_fluorescens_UK4__.RAST.CDS.4970)

4. Fatty-Acid- Coenzyme A Ligase (Tetradecanoate), EC 6.2.1.3
   ATP + CoA + tetradecanoate (n-C14:0) → AMP + Diphosphate + Tetradecanoyl-CoA (n-C14:0CoA)  (cytoplasm)
   Genes: Pseudomonas_fluorescens_UK4__.RAST.CDS.5265 or Pseudomonas_fluorescens_UK4__.RAST.CDS.2041 or Pseudomonas_fluorescens_UK4__.RAST.CDS.5369 or Pseudomonas_fluorescens_UK4__.RAST.CDS.47 or Pseudomonas_fluorescens_UK4__.RAST.CDS.201 or Pseudomonas_fluorescens_UK4__.RAST.CDS.953 or Pseudomonas_fluorescens_UK4__.RAST.CDS.5531 or Pseudomonas_fluorescens_UK4__.RAST.CDS.5011 or Pseudomonas_fluorescens_UK4__.RAST.CDS.2042 or Pseudomonas_fluorescens_UK4__.RAST.CDS.48 or Pseudomonas_fluorescens_UK4__.RAST.CDS.1565

5. C160 Fatty Acid Activation, EC 6.2.1.3
   ATP + CoA + Hexadecanoate (n-C16:0) → AMP + Palmitoyl-CoA (n-C16:0CoA) + Diphosphate  (cytoplasm)
   Genes: Pseudomonas_fluorescens_UK4__.RAST.CDS.5011 or Pseudomonas_fluorescens_UK4__.RAST.CDS.5531 or Pseudomonas_fluorescens_UK4__.RAST.CDS.1565 or Pseudomonas_fluorescens_UK4__.RAST.CDS.2042 or Pseudomonas_fluorescens_UK4__.RAST.CDS.48 or Pseudomonas_fluorescens_UK4__.RAST.CDS.5369 or Pseudomonas_fluorescens_UK4__.RAST.CDS.953 or Pseudomonas_fluorescens_UK4__.RAST.CDS.201 or Pseudomonas_fluorescens_UK4__.RAST.CDS.47 or Pseudomonas_fluorescens_UK4__.RAST.CDS.5265 or Pseudomonas_fluorescens_UK4__.RAST.CDS.2041 or Pseudomonas_fluorescens_UK4__.RAST.CDS.1205

6. Fatty-Acid- Coenzyme A Ligase (Hexadecenoate)
   ATP + CoA + Hexadecenoate (n-C16:1) ⇌ AMP + Hexadecenoyl-CoA (n-C16:1CoA) + Diphosphate  (cytoplasm)
   Genes: Pseudomonas_fluorescens_UK4__.RAST.CDS.2042 or Pseudomonas_fluorescens_UK4__.RAST.CDS.48 or Pseudomonas_fluorescens_UK4__.RAST.CDS.1565 or Pseudomonas_fluorescens_UK4__.RAST.CDS.5531 or Pseudomonas_fluorescens_UK4__.RAST.CDS.5011 or Pseudomonas_fluorescens_UK4__.RAST.CDS.2041 or Pseudomonas_fluorescens_UK4__.RAST.CDS.5265 or Pseudomonas_fluorescens_UK4__.RAST.CDS.47 or Pseudomonas_fluorescens_UK4__.RAST.CDS.953 or Pseudomonas_fluorescens_UK4__.RAST.CDS.201 or Pseudomonas_fluorescens_UK4__.RAST.CDS.5369

7. C180 Fatty Acid Activation, EC 6.2.1.3
   ATP + CoA + octadecanoate (n-C18:0) → AMP + Diphosphate + Stearoyl-CoA (n-C18:0CoA)  (cytoplasm)
   Genes: Pseudomonas_fluorescens_UK4__.RAST.CDS.47 or Pseudomonas_fluorescens_UK4__.RAST.CDS.201 or Pseudomonas_fluorescens_UK4__.RAST.CDS.953 or Pseudomonas_fluorescens_UK4__.RAST.CDS.5369 or Pseudomonas_fluorescens_UK4__.RAST.CDS.2041 or Pseudomonas_fluorescens_UK4__.RAST.CDS.5265 or Pseudomonas_fluorescens_UK4__.RAST.CDS.48 or Pseudomonas_fluorescens_UK4__.RAST.CDS.2042 or Pseudomonas_fluorescens_UK4__.RAST.CDS.1565 or Pseudomonas_fluorescens_UK4__.RAST.CDS.5531 or Pseudomonas_fluorescens_UK4__.RAST.CDS.5011

8. C181 Fatty Acid Activation, EC 6.2.1.3
   ATP + CoA + octadecenoate (n-C18:1) → AMP + Octadecenoyl-CoA (n-C18:1CoA) + Diphosphate  (cytoplasm)
   Genes: Pseudomonas_fluorescens_UK4__.RAST.CDS.5011 or Pseudomonas_fluorescens_UK4__.RAST.CDS.5531 or Pseudomonas_fluorescens_UK4__.RAST.CDS.1565 or Pseudomonas_fluorescens_UK4__.RAST.CDS.48 or Pseudomonas_fluorescens_UK4__.RAST.CDS.2042 or Pseudomonas_fluorescens_UK4__.RAST.CDS.5265 or Pseudomonas_fluorescens_UK4__.RAST.CDS.2041 or Pseudomonas_fluorescens_UK4__.RAST.CDS.5369 or Pseudomonas_fluorescens_UK4__.RAST.CDS.201 or Pseudomonas_fluorescens_UK4__.RAST.CDS.953 or Pseudomonas_fluorescens_UK4__.RAST.CDS.47

9. fatty-acid--CoA ligase (ANTEISO15), EC 6.2.1.3
   ATP + CoA + Fatty acid (Anteiso-C15:0) ⇌ fa4coa,Anteiso-C15:0 CoA Anteisopentadecanoyl-CoA + AMP + Diphosphate  (cytoplasm)
   Genes: Pseudomonas_fluorescens_UK4__.RAST.CDS.2041 or Pseudomonas_fluorescens_UK4__.RAST.CDS.5265 or Pseudomonas_fluorescens_UK4__.RAST.CDS.47 or Pseudomonas_fluorescens_UK4__.RAST.CDS.953 or Pseudomonas_fluorescens_UK4__.RAST.CDS.201 or Pseudomonas_fluorescens_UK4__.RAST.CDS.5369 or Pseudomonas_fluorescens_UK4__.RAST.CDS.2042 or Pseudomonas_fluorescens_UK4__.RAST.CDS.48 or Pseudomonas_fluorescens_UK4__.RAST.CDS.1565 or Pseudomonas_fluorescens_UK4__.RAST.CDS.5531 or Pseudomonas_fluorescens_UK4__.RAST.CDS.5011

10. fatty-acid--CoA ligase (ANTEISO17), EC 6.2.1.3
   ATP + CoA + Fatty acid (Anteiso-C17:0) ⇌ fa12coa,Anteiso-C17:0 CoA Anteisoheptadecanoyl-CoA + AMP + Diphosphate  (cytoplasm)
   Genes: Pseudomonas_fluorescens_UK4__.RAST.CDS.5011 or Pseudomonas_fluorescens_UK4__.RAST.CDS.5531 or Pseudomonas_fluorescens_UK4__.RAST.CDS.1565 or Pseudomonas_fluorescens_UK4__.RAST.CDS.48 or Pseudomonas_fluorescens_UK4__.RAST.CDS.2042 or Pseudomonas_fluorescens_UK4__.RAST.CDS.5369 or Pseudomonas_fluorescens_UK4__.RAST.CDS.201 or Pseudomonas_fluorescens_UK4__.RAST.CDS.953 or Pseudomonas_fluorescens_UK4__.RAST.CDS.47 or Pseudomonas_fluorescens_UK4__.RAST.CDS.5265 or Pseudomonas_fluorescens_UK4__.RAST.CDS.2041

11. fatty-acid--CoA ligase (ISO14), EC 6.2.1.3
   ATP + CoA + Fatty acid (Iso-C14:0) ⇌ AMP + fa1coa,Iso-C14:0 CoA Isotetradecanoyl-CoA + Diphosphate  (cytoplasm)
   Genes: Pseudomonas_fluorescens_UK4__.RAST.CDS.2041 or Pseudomonas_fluorescens_UK4__.RAST.CDS.5265 or Pseudomonas_fluorescens_UK4__.RAST.CDS.953 or Pseudomonas_fluorescens_UK4__.RAST.CDS.201 or Pseudomonas_fluorescens_UK4__.RAST.CDS.47 or Pseudomonas_fluorescens_UK4__.RAST.CDS.5369 or Pseudomonas_fluorescens_UK4__.RAST.CDS.1565 or Pseudomonas_fluorescens_UK4__.RAST.CDS.2042 or Pseudomonas_fluorescens_UK4__.RAST.CDS.48 or Pseudomonas_fluorescens_UK4__.RAST.CDS.5011 or Pseudomonas_fluorescens_UK4__.RAST.CDS.5531

12. fatty-acid--CoA ligase (ISO15), EC 6.2.1.3
   ATP + CoA + Fatty acid (Iso-C15:0) ⇌ AMP + fa3coa,Iso-C15:0 CoA Isopentadecanoyl-CoA + Diphosphate  (cytoplasm)
   Genes: Pseudomonas_fluorescens_UK4__.RAST.CDS.201 or Pseudomonas_fluorescens_UK4__.RAST.CDS.953 or Pseudomonas_fluorescens_UK4__.RAST.CDS.47 or Pseudomonas_fluorescens_UK4__.RAST.CDS.5369 or Pseudomonas_fluorescens_UK4__.RAST.CDS.2041 or Pseudomonas_fluorescens_UK4__.RAST.CDS.5265 or Pseudomonas_fluorescens_UK4__.RAST.CDS.1565 or Pseudomonas_fluorescens_UK4__.RAST.CDS.2042 or Pseudomonas_fluorescens_UK4__.RAST.CDS.48 or Pseudomonas_fluorescens_UK4__.RAST.CDS.5011 or Pseudomonas_fluorescens_UK4__.RAST.CDS.5531

13. fatty-acid--CoA ligase (ISO16), EC 6.2.1.3
   ATP + CoA + Fatty acid (iso-C16:0) ⇌ AMP + fa6coa,Iso-C16:0 CoA Isohexadecanoyl-CoA + Diphosphate  (cytoplasm)
   Genes: Pseudomonas_fluorescens_UK4__.RAST.CDS.5011 or Pseudomonas_fluorescens_UK4__.RAST.CDS.5531 or Pseudomonas_fluorescens_UK4__.RAST.CDS.1565 or Pseudomonas_fluorescens_UK4__.RAST.CDS.48 or Pseudomonas_fluorescens_UK4__.RAST.CDS.2042 or Pseudomonas_fluorescens_UK4__.RAST.CDS.5265 or Pseudomonas_fluorescens_UK4__.RAST.CDS.2041 or Pseudomonas_fluorescens_UK4__.RAST.CDS.5369 or Pseudomonas_fluorescens_UK4__.RAST.CDS.953 or Pseudomonas_fluorescens_UK4__.RAST.CDS.201 or Pseudomonas_fluorescens_UK4__.RAST.CDS.47

14. fatty-acid--CoA ligase (ISO17), EC 6.2.1.3
   ATP + CoA + Fatty acid (Iso-C17:0) ⇌ AMP + fa11coa, Iso-C17:0 CoA Isoheptadecanoyl-CoA + Diphosphate  (cytoplasm)
   Genes: Pseudomonas_fluorescens_UK4__.RAST.CDS.1565 or Pseudomonas_fluorescens_UK4__.RAST.CDS.2042 or Pseudomonas_fluorescens_UK4__.RAST.CDS.48 or Pseudomonas_fluorescens_UK4__.RAST.CDS.5011 or Pseudomonas_fluorescens_UK4__.RAST.CDS.5531 or Pseudomonas_fluorescens_UK4__.RAST.CDS.2041 or Pseudomonas_fluorescens_UK4__.RAST.CDS.5265 or Pseudomonas_fluorescens_UK4__.RAST.CDS.953 or Pseudomonas_fluorescens_UK4__.RAST.CDS.201 or Pseudomonas_fluorescens_UK4__.RAST.CDS.47 or Pseudomonas_fluorescens_UK4__.RAST.CDS.5369

15. 3-hydroxyacyl-CoA dehydrogenase (acetoacetyl-CoA), EC 1.1.1.35
   Acetoacetyl-CoA + H+ + NADH ⇌ (S)-3-hydroxybutanoyl-CoA(4-) + NAD+  (cytoplasm)
   Genes: (Pseudomonas_fluorescens_UK4__.RAST.CDS.1627 or Pseudomonas_fluorescens_UK4__.RAST.CDS.5425 or Pseudomonas_fluorescens_UK4__.RAST.CDS.5008 or Pseudomonas_fluorescens_UK4__.RAST.CDS.5000 or Pseudomonas_fluorescens_UK4__.RAST.CDS.3087 or Pseudomonas_fluorescens_UK4__.RAST.CDS.1786 or Pseudomonas_fluorescens_UK4__.RAST.CDS.667) and (Pseudomonas_fluorescens_UK4__.RAST.CDS.4970 or Pseudomonas_fluorescens_UK4__.RAST.CDS.1786)

16. 3-hydroxyacyl-CoA dehydratase (3-hydroxybutanoyl-CoA), EC 4.2.1.17
   (S)-3-hydroxybutanoyl-CoA(4-) ⇌ crotonoyl-CoA(4-) + H2O  (cytoplasm)
   Genes: Pseudomonas_fluorescens_UK4__.RAST.CDS.5000 or Pseudomonas_fluorescens_UK4__.RAST.CDS.1567 or Pseudomonas_fluorescens_UK4__.RAST.CDS.1562 or Pseudomonas_fluorescens_UK4__.RAST.CDS.1627 or Pseudomonas_fluorescens_UK4__.RAST.CDS.2161 or Pseudomonas_fluorescens_UK4__.RAST.CDS.5012

17. 3-hydroxyacyl-CoA dehydrogenase (3-oxohexanoyl-CoA), EC 1.1.1.35
   3-Oxohexanoyl-CoA + H+ + NADH ⇌ (S)-3-Hydroxyhexanoyl-CoA + NAD+  (cytoplasm)
   Genes: (Pseudomonas_fluorescens_UK4__.RAST.CDS.5425 or Pseudomonas_fluorescens_UK4__.RAST.CDS.1627 or Pseudomonas_fluorescens_UK4__.RAST.CDS.5008 or Pseudomonas_fluorescens_UK4__.RAST.CDS.3087 or Pseudomonas_fluorescens_UK4__.RAST.CDS.667 or Pseudomonas_fluorescens_UK4__.RAST.CDS.1786 or Pseudomonas_fluorescens_UK4__.RAST.CDS.5000) and (Pseudomonas_fluorescens_UK4__.RAST.CDS.1786 or Pseudomonas_fluorescens_UK4__.RAST.CDS.4970)

18. 3-hydroxyacyl-CoA dehydrogenase (3-oxooctanoyl-CoA), EC 1.1.1.35
   3-Oxooctanoyl-CoA + H+ + NADH ⇌ (S)-3-Hydroxyoctanoyl-CoA + NAD+  (cytoplasm)
   Genes: (Pseudomonas_fluorescens_UK4__.RAST.CDS.5008 or Pseudomonas_fluorescens_UK4__.RAST.CDS.5000 or Pseudomonas_fluorescens_UK4__.RAST.CDS.3087 or Pseudomonas_fluorescens_UK4__.RAST.CDS.1786 or Pseudomonas_fluorescens_UK4__.RAST.CDS.667 or Pseudomonas_fluorescens_UK4__.RAST.CDS.1627 or Pseudomonas_fluorescens_UK4__.RAST.CDS.5425) and (Pseudomonas_fluorescens_UK4__.RAST.CDS.4970 or Pseudomonas_fluorescens_UK4__.RAST.CDS.1786)

19. 3-hydroxyacyl-CoA dehydratase (3-hydroxyoctanoyl-CoA), EC 4.2.1.17
   (S)-3-Hydroxyoctanoyl-CoA ⇌ H2O + trans-Oct-2-enoyl-CoA  (cytoplasm)
   Genes: Pseudomonas_fluorescens_UK4__.RAST.CDS.1567 or Pseudomonas_fluorescens_UK4__.RAST.CDS.5000 or Pseudomonas_fluorescens_UK4__.RAST.CDS.5012 or Pseudomonas_fluorescens_UK4__.RAST.CDS.2161 or Pseudomonas_fluorescens_UK4__.RAST.CDS.1562 or Pseudomonas_fluorescens_UK4__.RAST.CDS.1627

20. 3-hydroxyacyl-CoA dehydrogenase (3-oxodecanoyl-CoA), EC 1.1.1.35
   3-Oxodecanoyl-CoA + H+ + NADH ⇌ (S)-3-Hydroxydecanoyl-CoA + NAD+  (cytoplasm)
   Genes: (Pseudomonas_fluorescens_UK4__.RAST.CDS.4970 or Pseudomonas_fluorescens_UK4__.RAST.CDS.1786) and (Pseudomonas_fluorescens_UK4__.RAST.CDS.5008 or Pseudomonas_fluorescens_UK4__.RAST.CDS.5000 or Pseudomonas_fluorescens_UK4__.RAST.CDS.3087 or Pseudomonas_fluorescens_UK4__.RAST.CDS.1786 or Pseudomonas_fluorescens_UK4__.RAST.CDS.667 or Pseudomonas_fluorescens_UK4__.RAST.CDS.1627 or Pseudomonas_fluorescens_UK4__.RAST.CDS.5425)

21. 3-hydroxyacyl-CoA dehydratase (3-hydroxydecanoyl-CoA), EC 4.2.1.17
   (S)-3-Hydroxydecanoyl-CoA ⇌ trans-Dec-2-enoyl-CoA + H2O  (cytoplasm)
   Genes: Pseudomonas_fluorescens_UK4__.RAST.CDS.1562 or Pseudomonas_fluorescens_UK4__.RAST.CDS.1627 or Pseudomonas_fluorescens_UK4__.RAST.CDS.5012 or Pseudomonas_fluorescens_UK4__.RAST.CDS.2161 or Pseudomonas_fluorescens_UK4__.RAST.CDS.1567 or Pseudomonas_fluorescens_UK4__.RAST.CDS.5000

22. 3-hydroxyacyl-CoA dehydrogenase (3-oxododecanoyl-CoA), EC 1.1.1.35
   3-Oxododecanoyl-CoA + H+ + NADH ⇌ (S)-3-Hydroxydodecanoyl-CoA + NAD+  (cytoplasm)
   Genes: (Pseudomonas_fluorescens_UK4__.RAST.CDS.5000 or Pseudomonas_fluorescens_UK4__.RAST.CDS.667 or Pseudomonas_fluorescens_UK4__.RAST.CDS.3087 or Pseudomonas_fluorescens_UK4__.RAST.CDS.1786 or Pseudomonas_fluorescens_UK4__.RAST.CDS.5008 or Pseudomonas_fluorescens_UK4__.RAST.CDS.1627 or Pseudomonas_fluorescens_UK4__.RAST.CDS.5425) and (Pseudomonas_fluorescens_UK4__.RAST.CDS.1786 or Pseudomonas_fluorescens_UK4__.RAST.CDS.4970)

23. 3-hydroxyacyl-CoA dehydratase (3-hydroxydodecanoyl-CoA), EC 4.2.1.17
   (S)-3-Hydroxydodecanoyl-CoA ⇌ trans-Dodec-2-enoyl-CoA + H2O  (cytoplasm)
   Genes: Pseudomonas_fluorescens_UK4__.RAST.CDS.5000 or Pseudomonas_fluorescens_UK4__.RAST.CDS.1567 or Pseudomonas_fluorescens_UK4__.RAST.CDS.5012 or Pseudomonas_fluorescens_UK4__.RAST.CDS.2161 or Pseudomonas_fluorescens_UK4__.RAST.CDS.1627 or Pseudomonas_fluorescens_UK4__.RAST.CDS.1562

24. 3-hydroxyacyl-CoA dehydrogenase (3-oxotetradecanoyl-CoA), EC 1.1.1.35
   3-Oxotetradecanoyl-CoA + H+ + NADH ⇌ (S)-3-Hydroxytetradecanoyl-CoA + NAD+  (cytoplasm)
   Genes: (Pseudomonas_fluorescens_UK4__.RAST.CDS.4970 or Pseudomonas_fluorescens_UK4__.RAST.CDS.1786) and (Pseudomonas_fluorescens_UK4__.RAST.CDS.5425 or Pseudomonas_fluorescens_UK4__.RAST.CDS.1627 or Pseudomonas_fluorescens_UK4__.RAST.CDS.5008 or Pseudomonas_fluorescens_UK4__.RAST.CDS.1786 or Pseudomonas_fluorescens_UK4__.RAST.CDS.3087 or Pseudomonas_fluorescens_UK4__.RAST.CDS.667 or Pseudomonas_fluorescens_UK4__.RAST.CDS.5000)

25. 3-hydroxyacyl-CoA dehydratase (3-hydroxytetradecanoyl-CoA), EC 4.2.1.17
   (S)-3-Hydroxytetradecanoyl-CoA ⇌ H2O + trans-Tetradec-2-enoyl-CoA  (cytoplasm)
   Genes: Pseudomonas_fluorescens_UK4__.RAST.CDS.5000 or Pseudomonas_fluorescens_UK4__.RAST.CDS.1567 or Pseudomonas_fluorescens_UK4__.RAST.CDS.1627 or Pseudomonas_fluorescens_UK4__.RAST.CDS.1562 or Pseudomonas_fluorescens_UK4__.RAST.CDS.2161 or Pseudomonas_fluorescens_UK4__.RAST.CDS.5012

26. 3-hydroxyacyl-CoA dehydrogenase (3-oxohexadecanoyl-CoA), EC 1.1.1.35
   3-oxopalmitoyl-CoA(4-) + H+ + NADH ⇌ (S)-3-Hydroxyhexadecanoyl-CoA + NAD+  (cytoplasm)
   Genes: (Pseudomonas_fluorescens_UK4__.RAST.CDS.1786 or Pseudomonas_fluorescens_UK4__.RAST.CDS.4970) and (Pseudomonas_fluorescens_UK4__.RAST.CDS.3087 or Pseudomonas_fluorescens_UK4__.RAST.CDS.1786 or Pseudomonas_fluorescens_UK4__.RAST.CDS.667 or Pseudomonas_fluorescens_UK4__.RAST.CDS.5000 or Pseudomonas_fluorescens_UK4__.RAST.CDS.5008 or Pseudomonas_fluorescens_UK4__.RAST.CDS.5425 or Pseudomonas_fluorescens_UK4__.RAST.CDS.1627)

27. 3-hydroxyacyl-CoA dehydratase (3-hydroxyhexadecanoyl-CoA), EC 4.2.1.17
   (S)-3-Hydroxyhexadecanoyl-CoA ⇌ H2O + trans-Hexadec-2-enoyl-CoA  (cytoplasm)
   Genes: Pseudomonas_fluorescens_UK4__.RAST.CDS.1562 or Pseudomonas_fluorescens_UK4__.RAST.CDS.1627 or Pseudomonas_fluorescens_UK4__.RAST.CDS.5012 or Pseudomonas_fluorescens_UK4__.RAST.CDS.2161 or Pseudomonas_fluorescens_UK4__.RAST.CDS.5000 or Pseudomonas_fluorescens_UK4__.RAST.CDS.1567

28. 3-hydroxyadipyl-CoA dehydrogenase (NADH), EC 1.1.1.35
   (3S)-3-Hydroxyadipyl-CoA + NAD+ → H+ + NADH + 3-Oxoadipyl-CoA  (cytoplasm)
   Genes: (Pseudomonas_fluorescens_UK4__.RAST.CDS.4970 or Pseudomonas_fluorescens_UK4__.RAST.CDS.1786) and (Pseudomonas_fluorescens_UK4__.RAST.CDS.5008 or Pseudomonas_fluorescens_UK4__.RAST.CDS.5000 or Pseudomonas_fluorescens_UK4__.RAST.CDS.3087 or Pseudomonas_fluorescens_UK4__.RAST.CDS.1786 or Pseudomonas_fluorescens_UK4__.RAST.CDS.667 or Pseudomonas_fluorescens_UK4__.RAST.CDS.1627 or Pseudomonas_fluorescens_UK4__.RAST.CDS.5425)

29. 3-hydroxyacyl-[acyl-carrier-protein] dehydratase (n-C10:0), EC 4.2.1.59
   (R)-3-Hydroxydecanoyl-[acyl-carrier protein] → H2O + trans-Dec-2-enoyl-[acyl-carrier protein]  (cytoplasm)

30. enoyl-[acyl-carrier-protein] reductase (NADH) (n-C10:0), EC 1.3.1.9
   H+ + NADH + trans-Dec-2-enoyl-[acyl-carrier protein] → Decanoyl-ACP (n-C10:0ACP) + NAD+  (cytoplasm)

31. 3-oxoacyl-[acyl-carrier-protein] synthase (n-C12:0), EC 2.3.1.41
   Decanoyl-ACP (n-C10:0ACP) + H+ + Malonyl-[acyl-carrier protein] → 3-Oxododecanoyl-[acyl-carrier protein] + acyl carrier protein + CO2  (cytoplasm)
   Genes: (Pseudomonas_fluorescens_UK4__.RAST.CDS.1823 and (Pseudomonas_fluorescens_UK4__.RAST.CDS.5154 or Pseudomonas_fluorescens_UK4__.RAST.CDS.5060)) or Pseudomonas_fluorescens_UK4__.RAST.CDS.5257

32. 3-oxoacyl-[acyl-carrier-protein] reductase (n-C12:0), EC 1.1.1.100
   3-Oxododecanoyl-[acyl-carrier protein] + H+ + NADPH ⇌ (R)-3-Hydroxydodecanoyl-[acyl-carrier protein] + NADP+  (cytoplasm)
   Genes: Pseudomonas_fluorescens_UK4__.RAST.CDS.2328 or Pseudomonas_fluorescens_UK4__.RAST.CDS.1825 or Pseudomonas_fluorescens_UK4__.RAST.CDS.2207 or Pseudomonas_fluorescens_UK4__.RAST.CDS.198 or Pseudomonas_fluorescens_UK4__.RAST.CDS.4258

33. 3-hydroxyacyl-[acyl-carrier-protein] dehydratase (n-C12:0), EC 4.2.1.59
   (R)-3-Hydroxydodecanoyl-[acyl-carrier protein] → H2O + trans-Dodec-2-enoyl-[acyl-carrier protein]  (cytoplasm)

34. enoyl-[acyl-carrier-protein] reductase (NADH) (n-C12:0), EC 1.3.1.9
   H+ + NADH + trans-Dodec-2-enoyl-[acyl-carrier protein] → Dodecanoyl-ACP (n-C12:0ACP) + NAD+  (cytoplasm)

35. 3-oxoacyl-[acyl-carrier-protein] synthase (n-C14:0), EC 2.3.1.41
   Dodecanoyl-ACP (n-C12:0ACP) + H+ + Malonyl-[acyl-carrier protein] → 3-Oxotetradecanoyl-[acyl-carrier protein] + acyl carrier protein + CO2  (cytoplasm)
   Genes: (Pseudomonas_fluorescens_UK4__.RAST.CDS.1823 and (Pseudomonas_fluorescens_UK4__.RAST.CDS.5154 or Pseudomonas_fluorescens_UK4__.RAST.CDS.5060)) or Pseudomonas_fluorescens_UK4__.RAST.CDS.5257

36. 3-oxoacyl-[acyl-carrier-protein] reductase (n-C14:0), EC 1.1.1.100
   3-Oxotetradecanoyl-[acyl-carrier protein] + H+ + NADPH ⇌ (R)-3-Hydroxytetradecanoyl-[acyl-carrier protein] + NADP+  (cytoplasm)
   Genes: Pseudomonas_fluorescens_UK4__.RAST.CDS.4258 or Pseudomonas_fluorescens_UK4__.RAST.CDS.198 or Pseudomonas_fluorescens_UK4__.RAST.CDS.2207 or Pseudomonas_fluorescens_UK4__.RAST.CDS.1825 or Pseudomonas_fluorescens_UK4__.RAST.CDS.2328

37. 3-hydroxyacyl-[acyl-carrier-protein] dehydratase (n-C14:0), EC 4.2.1.59
   (R)-3-Hydroxytetradecanoyl-[acyl-carrier protein] → H2O + trans-Tetradec-2-enoyl-[acyl-carrier protein]  (cytoplasm)

38. enoyl-[acyl-carrier-protein] reductase (NADH) (n-C14:0), EC 1.3.1.9
   H+ + NADH + trans-Tetradec-2-enoyl-[acyl-carrier protein] → Myristoyl-ACP (n-C14:0ACP) + NAD+  (cytoplasm)

39. 3-oxoacyl-[acyl-carrier-protein] synthase (n-C16:0), EC 2.3.1.41
   H+ + Malonyl-[acyl-carrier protein] + Myristoyl-ACP (n-C14:0ACP) → 3-Oxohexadecanoyl-[acyl-carrier protein] + acyl carrier protein + CO2  (cytoplasm)
   Genes: (Pseudomonas_fluorescens_UK4__.RAST.CDS.1823 and (Pseudomonas_fluorescens_UK4__.RAST.CDS.5060 or Pseudomonas_fluorescens_UK4__.RAST.CDS.5154)) or Pseudomonas_fluorescens_UK4__.RAST.CDS.5257

40. 3-oxoacyl-[acyl-carrier-protein] reductase (n-C16:0), EC 1.1.1.100
   3-Oxohexadecanoyl-[acyl-carrier protein] + H+ + NADPH ⇌ R-3-hydroxypalmitoyl-[acyl-carrier protein] + NADP+  (cytoplasm)
   Genes: Pseudomonas_fluorescens_UK4__.RAST.CDS.1825 or Pseudomonas_fluorescens_UK4__.RAST.CDS.2328 or Pseudomonas_fluorescens_UK4__.RAST.CDS.4258 or Pseudomonas_fluorescens_UK4__.RAST.CDS.198 or Pseudomonas_fluorescens_UK4__.RAST.CDS.2207

41. 3-hydroxyacyl-[acyl-carrier-protein] dehydratase (n-C16:0), EC 4.2.1.59
   R-3-hydroxypalmitoyl-[acyl-carrier protein] → H2O + trans-Hexadec-2-enoyl-[acyl-carrier protein]  (cytoplasm)

42. enoyl-[acyl-carrier-protein] reductase (NADH) (n-C16:0), EC 1.3.1.9
   H+ + NADH + trans-Hexadec-2-enoyl-[acyl-carrier protein] → NAD+ + Palmitoyl-ACP (n-C16:0ACP)  (cytoplasm)

43. 3-oxoacyl-[acyl-carrier-protein] synthase (n-C18:0), EC 2.3.1.41
   H+ + Malonyl-[acyl-carrier protein] + Palmitoyl-ACP (n-C16:0ACP) → 3-Oxooctadecanoyl-[acyl-carrier protein] + acyl carrier protein + CO2  (cytoplasm)
   Genes: (Pseudomonas_fluorescens_UK4__.RAST.CDS.5060 or Pseudomonas_fluorescens_UK4__.RAST.CDS.5154) and Pseudomonas_fluorescens_UK4__.RAST.CDS.1823

44. 3-oxoacyl-[acyl-carrier-protein] reductase (n-C18:0), EC 1.1.1.100
   3-Oxooctadecanoyl-[acyl-carrier protein] + H+ + NADPH ⇌ (R)-3-Hydroxyoctadecanoyl-[acyl-carrier protein] + NADP+  (cytoplasm)
   Genes: Pseudomonas_fluorescens_UK4__.RAST.CDS.1825 or Pseudomonas_fluorescens_UK4__.RAST.CDS.2328 or Pseudomonas_fluorescens_UK4__.RAST.CDS.4258 or Pseudomonas_fluorescens_UK4__.RAST.CDS.198 or Pseudomonas_fluorescens_UK4__.RAST.CDS.2207

45. 3-hydroxyacyl-[acyl-carrier-protein] dehydratase (n-C18:0), EC 4.2.1.59
   (R)-3-Hydroxyoctadecanoyl-[acyl-carrier protein] → H2O + trans-octadec-2-enoyl-[acyl-carrier protein]  (cytoplasm)

46. enoyl-[acyl-carrier-protein] reductase (NADH) (n-C18:0), EC 1.3.1.9
   H+ + NADH + trans-octadec-2-enoyl-[acyl-carrier protein] → NAD+ + Octadecanoyl-ACP (n-C18:0ACP)  (cytoplasm)

47. Fatty-acyl-ACP synthase (n-C14:0ACP), reversed
   acyl carrier protein + CO2 + H2O + Myristoyl-ACP (n-C14:0ACP) + 2 NADP+ → Dodecanoyl-ACP (n-C12:0ACP) + 3 H+ + Malonyl-[acyl-carrier protein] + 2 NADPH  (cytoplasm)

48. 3-oxoacyl-[acyl-carrier-protein] synthase (n-C10:0), EC 2.3.1.41
   H+ + Malonyl-[acyl-carrier protein] + Octanoyl-ACP (n-C8:0ACP) → 3-Oxodecanoyl-[acyl-carrier protein] + acyl carrier protein + CO2  (cytoplasm)
   Genes: ((Pseudomonas_fluorescens_UK4__.RAST.CDS.5154 or Pseudomonas_fluorescens_UK4__.RAST.CDS.5060) and Pseudomonas_fluorescens_UK4__.RAST.CDS.1823) or Pseudomonas_fluorescens_UK4__.RAST.CDS.5257

49. 3-oxoacyl-[acyl-carrier-protein] reductase (n-C10:0), EC 1.1.1.100
   3-Oxodecanoyl-[acyl-carrier protein] + H+ + NADPH ⇌ (R)-3-Hydroxydecanoyl-[acyl-carrier protein] + NADP+  (cytoplasm)
   Genes: Pseudomonas_fluorescens_UK4__.RAST.CDS.2328 or Pseudomonas_fluorescens_UK4__.RAST.CDS.1825 or Pseudomonas_fluorescens_UK4__.RAST.CDS.2207 or Pseudomonas_fluorescens_UK4__.RAST.CDS.198 or Pseudomonas_fluorescens_UK4__.RAST.CDS.4258